Upstream protein: Cdc25b
Organism: Mus musculus (translated from human by orthology)
Modification: phosphorylation
Evidence: text mining, prediction, high-throughput screens or automatic expansion of pathway diagrams; not curated as such by hand; the effect may be indirect
Protein name: M-phase inducer phosphatase 2

Proteins and sites reported downstream:
1. Cdc25b: Ser319 [REACH; PMID 23326474]
2. Cdk1: Thr14 [Reactome]; Tyr15 [NCI-PID, Reactome; PMID 15350223]
3. Cdk2: Tyr15 [Reactome]